# Glycine, serine and threonine metabolism - Gimesia algae
KEGG pathway gax00260
Organism: Gimesia algae (Prokaryotes > Bacteria > Planctomycetota > Gimesia)
Genes are placed on KEGG's reference pathway by orthology. The organism may not use every step.
Only part of this genome's gene assignments is listed here.
Class: Metabolism > Amino acid metabolism

[Ectoine biosynthesis, aspartate => ectoine (module M00033, complete in this genome)]
1. L-Aspartate => 4-Phospho-L-aspartate. ATP + L-Aspartate <=> ADP + 4-Phospho-L-aspartate (R00480, EC 2.7.2.4). Catalysed by aspartate kinase: lysC (Pan161_10280), yclM (Pan161_17150).
2. 4-Phospho-L-aspartate => L-Aspartate 4-semialdehyde. L-Aspartate 4-semialdehyde + Orthophosphate + NADP+ <=> 4-Phospho-L-aspartate + NADPH + H+ (R02291, EC 1.2.1.11). Catalysed by aspartate-semialdehyde dehydrogenase: asd (Pan161_12150).
3. L-Aspartate 4-semialdehyde => L-2,4-Diaminobutanoate. L-Glutamate + L-Aspartate 4-semialdehyde <=> 2-Oxoglutarate + L-2,4-Diaminobutanoate (R06977, EC 2.6.1.76). Catalysed by diaminobutyrate-2-oxoglutarate transaminase: ectB (Pan161_46700).
4. L-2,4-Diaminobutanoate => N(gamma)-Acetyldiaminobutyrate. L-2,4-Diaminobutanoate + Acetyl-CoA <=> N(gamma)-Acetyldiaminobutyrate + CoA (R06978, EC 2.3.1.178). Catalysed by L-2,4-diaminobutyric acid acetyltransferase: ectA (Pan161_46690).
5. N(gamma)-Acetyldiaminobutyrate => Ectoine. N(gamma)-Acetyldiaminobutyrate <=> H2O + Ectoine (R06979, EC 4.2.1.108). Catalysed by L-ectoine synthase: ectC (Pan161_46710).

[Threonine biosynthesis, aspartate => homoserine => threonine (module M00018, partly present)]
1. L-Aspartate => 4-Phospho-L-aspartate. Reaction R00480 (lysC, yclM), as in step 1 of module M00033.
2. 4-Phospho-L-aspartate => L-Aspartate 4-semialdehyde. Reaction R02291 (asd), as in step 2 of module M00033.
3. L-Aspartate 4-semialdehyde <=> L-Homoserine. L-Homoserine + NAD+ <=> L-Aspartate 4-semialdehyde + NADH + H+ (R01773, EC 1.1.1.3). Catalysed by homoserine dehydrogenase: hom (Pan161_30750). Alternatively: L-Homoserine + NADP+ <=> L-Aspartate 4-semialdehyde + NADPH + H+ (R01775, EC 1.1.1.3). Catalysed by homoserine dehydrogenase: hom.
4. L-Homoserine => O-Phospho-L-homoserine. Reaction R01771.
5. O-Phospho-L-homoserine => L-Threonine. O-Phospho-L-homoserine + H2O <=> L-Threonine + Orthophosphate (R01466, EC 4.2.3.1). Catalysed by threonine synthase: thrC_1 (Pan161_17340), thrC_2 (Pan161_19790), thrC_3 (Pan161_61240).

[Glycine cleavage system (module M00621, partly present)]
1. Glycine + Lipoylprotein <=> [Protein]-S8-aminomethyldihydrolipoyllysine + CO2 (R03425, EC 1.4.4.2). Catalysed by glycine cleavage system P protein (glycine dehydrogenase) subunit 1: gcvPA (Pan161_23070).
2. [Protein]-S8-aminomethyldihydrolipoyllysine + Tetrahydrofolate <=> Dihydrolipoylprotein + 5,10-Methylenetetrahydrofolate + Ammonia (R04125, EC 2.1.2.10). Catalysed by glycine cleavage system T protein (aminomethyltransferase): gcvT_1 (Pan161_22400).
3. Dihydrolipoylprotein => Lipoylprotein. Dihydrolipoylprotein + NAD+ <=> Lipoylprotein + NADH + H+ (R03815, EC 1.8.1.4). Catalysed by dihydrolipoyl dehydrogenase: lpdA (Pan161_37150), lpd_2 (Pan161_45410).
4. From the substrate of step 2: Glycine + Tetrahydrofolate => Ammonia + 5,10-Methylenetetrahydrofolate. Glycine + Tetrahydrofolate + NAD+ <=> 5,10-Methylenetetrahydrofolate + Ammonia + CO2 + NADH + H+ (R01221, EC 1.4.1.27). Catalysed by glycine cleavage system P protein (glycine dehydrogenase) subunit 1: gcvPA; dihydrolipoyl dehydrogenase: lpdA, lpd_2; glycine cleavage system T protein (aminomethyltransferase): gcvT_1; glycine cleavage system H protein: gcvH_1 (Pan161_23060), gcvH_2 (Pan161_47570).

[Betaine degradation, bacteria, betaine => pyruvate (module M00975, partly present)]
1. Betaine => N,N-Dimethylglycine. Reaction R13016.
2. N,N-Dimethylglycine => Sarcosine. Reaction R01564 or R01565 or R13028.
3. Sarcosine => Glycine. Sarcosine + H2O + Oxygen <=> Glycine + Formaldehyde + Hydrogen peroxide (R00610, EC 1.5.3.1). Catalysed by sarcosine oxidase: soxA (Pan161_23250).
4. Glycine <=> L-Serine. 5,10-Methylenetetrahydrofolate + Glycine + H2O <=> Tetrahydrofolate + L-Serine (R00945, EC 2.1.2.1). Catalysed by glycine hydroxymethyltransferase: glyA (Pan161_12270).
5. L-Serine => Pyruvate. L-Serine <=> Pyruvate + Ammonia (R00220, EC 4.3.1.19). Catalysed by threonine dehydratase: ilvA (Pan161_04600), tdcB (Pan161_50600).

[Serine biosynthesis, glycerate-3P => serine (module M00020, partly present)]
1. 3-Phospho-D-glycerate <=> 3-Phosphonooxypyruvate. 3-Phospho-D-glycerate + NAD+ <=> 3-Phosphonooxypyruvate + NADH + H+ (R01513, EC 1.1.1.95). Catalysed by D-3-phosphoglycerate dehydrogenase / 2-oxoglutarate reductase: serA_3 (Pan161_30730), hprA_1 (Pan161_43950).
2. 3-Phosphonooxypyruvate <=> O-Phospho-L-serine. O-Phospho-L-serine + 2-Oxoglutarate <=> 3-Phosphonooxypyruvate + L-Glutamate (R04173, EC 2.6.1.52). Catalysed by phosphoserine aminotransferase: serC (Pan161_36260).
3. O-Phospho-L-serine => L-Serine. Reaction R00582.

[Further reactions]
  Glycine <=> L-2-Amino-3-oxobutanoic acid. Acetyl-CoA + Glycine <=> CoA + L-2-Amino-3-oxobutanoic acid (R00371, EC 2.3.1.29). Catalysed by glycine C-acetyltransferase: kbl (Pan161_49690).
  Glycine <=> Glyoxylate. Glycine + 2-Oxoglutarate <=> Glyoxylate + L-Glutamate (R00372, EC 2.6.1.44). Catalysed by alanine-glyoxylate transaminase / serine-glyoxylate transaminase / serine-pyruvate transaminase: pucG (Pan161_49360).
  L-Threonine => 2-Oxobutanoate. L-Threonine <=> 2-Oxobutanoate + Ammonia (R00996, EC 4.3.1.19). Catalysed by threonine dehydratase: ilvA, tdcB.
  L-Threonine => L-2-Amino-3-oxobutanoic acid. L-Threonine + NAD+ <=> L-2-Amino-3-oxobutanoic acid + NADH + H+ (R01465, EC 1.1.1.103). Catalysed by threonine 3-dehydrogenase: tdh_3 (Pan161_49680).
  L-Serine <=> Hydroxypyruvate. L-Serine + Pyruvate <=> Hydroxypyruvate + L-Alanine (R00585, EC 2.6.1.51). Catalysed by alanine-glyoxylate transaminase / serine-glyoxylate transaminase / serine-pyruvate transaminase: pucG.
  L-Serine <=> Glycine. L-Serine + Glyoxylate <=> Hydroxypyruvate + Glycine (R00588, EC 2.6.1.45). Catalysed by alanine-glyoxylate transaminase / serine-glyoxylate transaminase / serine-pyruvate transaminase: pucG.
  L-Serine => L-Tryptophan. L-Serine + Indoleglycerol phosphate <=> L-Tryptophan + D-Glyceraldehyde 3-phosphate + H2O (R02722, EC 4.2.1.20). Catalysed by tryptophan synthase alpha chain: trpA (Pan161_28350).
  D-Glycerate => 2-Phospho-D-glycerate. D-Glycerate + ATP <=> 2-Phospho-D-glycerate + ADP (R08572, EC 2.7.1.165). Catalysed by glycerate 2-kinase: ttuD (Pan161_24950).
  2-Phospho-D-glycerate <=> 3-Phospho-D-glycerate (R01518, EC 5.4.2.11). Catalysed by 2,3-bisphosphoglycerate-dependent phosphoglycerate mutase: gpmA (Pan161_52850).

[Modules complete in this genome]
  Ectoine biosynthesis, aspartate => ectoine (M00033)
